Gut microbiome atlas model msp_0029: Starch and sucrose metabolism
Organism: [Eubacterium] eligens (metagenomic species pangenome msp_0029)
21 reactions.
The model file names no subsystems; reactions are grouped by the subsystem or pathway that their identifiers have in BiGG, VMH, KEGG or MetaCyc, so a group may be only a fragment of its pathway.

1. beta-D-Glucoside glucohydrolase, EC 3.2.1.21
   H2O + CELB => 2 beta-D-Glucose  (cytosol)

2. 1,4-beta-D-Glucan glucohydrolase, EC 3.2.1.74, 3.2.1.21
   H2O + CELB => 2 D-Glucose  (cytosol)

3. Cellobiose:orthophosphate alpha-D-glucosyltransferase, EC 2.4.1.20
   Phosphate + H+ + CELB <=> D-Glucose + Glucose-1-phosphate  (cytosol)

4. alpha,alpha-Trehalose:orthophosphate beta-D-glucosyltransferase, EC 2.4.1.64
   Phosphate + H+ + TRHL <=> D-Glucose + beta-D-Glucose 1-phosphate  (cytosol)

5. Amylomaltase (maltotriose), EC 2.4.1.25
   Maltose + Amylotriose <=> D-Glucose + Maltotetraose  (cytosol)

6. Amylomaltase (maltotetraose), EC 2.4.1.25
   Maltose + Maltotetraose <=> D-Glucose + Maltopentaose  (cytosol)

7. Amylomaltase (maltopentaose), EC 2.4.1.25
   Maltose + Maltopentaose <=> D-Glucose + Maltohexaose  (cytosol)

8. beta-D-Glucose 1-phosphate 1,6-phosphomutase, EC 5.4.2.6
   beta-D-Glucose 1-phosphate <=> beta-D-Glucose 6-phosphate  (cytosol)

9. Sucrose:orthophosphate alpha-D-glucosyltransferase, EC 2.4.1.7
   Phosphate + H+ + Sucrose <=> D-Fructose + Glucose-1-phosphate  (cytosol)

10. ATP:alpha-D-glucose-1-phosphate adenyltransferase, EC 2.7.7.27
   ATP + Glucose-1-phosphate <=> PPi + ADPglucose  (cytosol)

11. CTP:D-glucose-1-phosphate cytidylyltransferase, EC 2.7.7.33
   CTP + Glucose-1-phosphate <=> PPi + CDP-glucose  (cytosol)

12. 1,4-alpha-D-Glucan:orthophosphate alpha-D-glucosyltransferase, EC 2.4.1.1
   Phosphate + H+ + Starch <=> Glucose-1-phosphate + Amylose  (cytosol)

13. UDP-D-glucuronate carboxy-lyase, EC 4.1.1.35
   H+ + UDPglucuronate <=> CO2 + UDP-xylose  (cytosol)

14. UDPglucuronate 4-epimerase, EC 5.1.3.6
   UDPglucuronate <=> UDPgalacturonate  (cytosol)

15. Protein-N(pai)-phosphohistidine:sugar N(pai)-phosphotransferase, EC 2.7.1.69
   H+ + Sucrose + Protein N-pros-phosphohistidine => 6-Phosphosucrose + Protein histidine  (cytosol)

16. Cyclomaltodextrin dextrin-hydrolase (decyclizing), EC 3.2.1.54
   H2O + Cyclomaltodextrin => Maltodextrin  (cytosol)

17. D-Glucoside glucohydrolase, EC 3.2.1.21
   H2O + D-Glucoside => D-Glucose + ROH  (cytosol)

18. 1,4-alpha-D-Glucan maltohydrolase, EC 3.2.1.2
   Starch => 4 D-Glucose + Maltose  (cytosol)

19. alpha-D-Glucoside glucohydrolase, EC 3.2.1.20
   H2O + Maltose => 2 D-Glucose  (cytosol)

20. Trehalose-6-phosphate phosphohydrolase, EC 3.1.3.12
   H2O + Trehalose 6-phosphate => Phosphate + H+ + TRHL  (cytosol)

21. rxn11965, EC 2.7.1.69
   H+ + TRHL + Protein N-pros-phosphohistidine => Trehalose 6-phosphate + Protein histidine  (cytosol)